ZSCAN18
Organism: Homo sapiens

Predicted complexes listed under this subunit:
1. ZSCAN18, PGBD1 [hu.MAP]
2. ZSCAN18, ZNF396 [hu.MAP]
3. ZSCAN1, ZSCAN18 [hu.MAP2]
4. ZSCAN1, ZSCAN18, ZNF396 [hu.MAP2]
5. ZSCAN1, ZSCAN18, ZNF215 [hu.MAP3]
6. MZF1, EPM2AIP1, ZSCAN1, ZSCAN18, ZNF496, ZNF396 [hu.MAP2]